# Carbohydrate-Binding Module family CBM2

CAZy family.
Known Activities: Modules of approx. 100 residues and which are found in a large number of bacterial enzymes. The cellulose-binding function has been demonstrated in many cases. Several of these modules have been shown to also bind chitin or xylan.
3D Structure Status: β-sandwich
Note: Previously known as cellulose-binding domain family II (CBD II).

Characterized enzymes:
xylanase B (XlnB;XlnB1;XlnB2), EC 3.2.1.8 - Streptomyces lividans 1326; GenBank AAC06114.2; UniProt P26515
endo-β-1,4-glucanase A (CelA), EC 3.2.1.4 - Streptomyces lividans 1326 P27035
endo-β-1,4-glucanase (CelB;CelB2;EGI), EC 3.2.1.4 - Streptomyces lividans 1326; GenBank AAB71950.1; UniProt Q54331
cellulase (11AG8), EC 3.2.1.4 - Streptomyces lividans TK23; GenBank AAQ31831.1
chitinase C (ChiC), EC 3.2.1.14 - Streptomyces lividans TK64; GenBank BAA02168.1; UniProt P36909
xylanase (XynAM6), EC 3.2.1.8 - Streptomyces megasporus DSM 41476; GenBank ADE37527.1
xylanase (XynBM4), EC 3.2.1.8 - Streptomyces megasporus DSM 41476; GenBank ADZ99362.1
β-1,4-xylanase (XylU), EC 3.2.1.8 - Streptomyces mexicanus HY-14; GenBank AIT37787.1
chitinase C, EC 3.2.1.14 - Streptomyces peucetius; GenBank AAF43629.1; UniProt Q9L8G0
chitinase-63, EC 3.2.1.14 - Streptomyces plicatus ATCC 27800; GenBank AAA26720.1; UniProt P11220
endo-β-1,4-glucanase S (EglS), EC 3.2.1.4 - Streptomyces rochei A2; GenBank CAA52139.1; UniProt Q59963
cellulase 12A (Cel12A), EC 3.2.1.4 - Streptomyces sp. 11AG8; GenBank AAF91283.1; UniProt Q9KIH1
chitinase (Chi65), EC 3.2.1.14 - Streptomyces sp. AJ9463; GenBank BAE47186.1; UniProt Q33CE1
endo-β-1,4-glucanase (Cel;CelStrep), EC 3.2.1.4 - Streptomyces sp. G12; GenBank CCI74016.1
xylanase (XynBS9), EC 3.2.1.8 - Streptomyces sp. S9; GenBank ACF57947.1; UniProt D7EZJ3
xylanase (XynAS9), EC 3.2.1.8 - Streptomyces sp. S9 / ACCC 41168; GenBank ABX71815.1; UniProt B4XVN1
β-mannanase (SACTE_2347), EC 3.2.1.78 - Streptomyces sp. SirexAA-E; GenBank AEN10237.1
endo-β-1,4-xylanase (XynSW1), EC 3.2.1.8 - Streptomyces sp. SWU10; GenBank BAK39579.1
xylanase B, EC 3.2.1.8 - Streptomyces thermocyaneoviolaceus; GenBank AAF04601.1; UniProt Q9RMM4
β-mannanase (Man;StMan), EC 3.2.1.78 - Streptomyces thermolilacinus NBRC14274; GenBank BAK26781.1
β-mannanase (ManII;StManII), EC 3.2.1.78 - Streptomyces thermoluteus NBRC 14269; GenBank BAM62868.1
acetyl xylan esterase (StXIII), EC 3.1.1.6, 3.1.1.72 - Streptomyces thermoviolaceus OPC-520; GenBank BAA19779.1; UniProt Q76BV1
xylanase II (StXII), EC 3.2.1.8 - Streptomyces thermoviolaceus OPC-520; GenBank BAA19778.1
endo-β-1,4-glucanase S1 (CelS1), EC 3.2.1.4 - Streptomyces viridosporus T7A; GenBank AAD25090.1; UniProt Q9X602
xylanase (SvxA), EC 3.2.1.8 - Streptomyces viridosporus T7A; GenBank AAF09501.1; UniProt Q9RMH9
endo-β-1,4-glucanase (Cel), EC 3.2.1.4 - Streptomyces xylophagus KX6; GenBank ACN56471.1; UniProt D2D3J0
endo-β-1,3-1,4-glucanase (slr0897;Glc), EC 3.2.1.73 - Synechocystis sp. PCC 6803; GenBank BAA10447.1; UniProt A4PCG1, Q55365
xylanase (XylA), EC 3.2.1.8 - Thermobifida alba; GenBank CAB02654.1; UniProt P74912
endomannanase (Man5A), EC 3.2.1.78 - Thermobifida cellulosilytica TB100; GenBank AHB89703.1
endo-β-1,4-xylanase (Xyl11;TfGH11), EC 3.2.1.8 - Thermobifida fusca NTU22; GenBank AAV64879.1; UniProt Q5RZ98
endomannanase (TM51_04883) (Man5A), EC 3.2.1.78 - Thermobifida fusca TM51; GenBank AHB89702.1
xyloglucanase (Tfu_1612) (Xeg74), EC 3.2.1.151 - Thermobifida fusca YX; GenBank AAZ55647.1; UniProt Q47PH2
β-mannanase (Man;TfMan;Tfu-man;Tfu_0900), EC 3.2.1.78 - Thermobifida fusca YX; GenBank AAZ54938.1; UniProt Q47RH9
lytic cellulose monooxygenase (C1-hydroxylating) (E8;TfAA10B;Tfu_1665), EC 1.14.99.54 - Thermobifida fusca YX; GenBank AAZ55700.1; UniProt Q47PB9
endo-β-1,4-xylanase 10A (Tfu_2923) (Xyl10A), EC 3.2.1.8 - Thermobifida fusca YX; GenBank AAZ56956.1; UniProt Q47KR6
cellobiohydrolase 6B / exoglucanase (E3;Ex;Tfu_0620) (Cel6B), EC 3.2.1.91 - Thermobifida fusca YX; GenBank AAA62211.1; UniProt Q47SA9, Q60029
endo-β-1,4-glucanase (E1;EGtf1;Tfu_1627) (Cel9B), EC 3.2.1.4 - Thermobifida fusca YX; GenBank AAC06387.1; UniProt Q08166
endo-β-1,4-glucanase (E2;CelB;Tfu_1074) (Cel6A), EC 3.2.1.4 - Thermobifida fusca YX; GenBank AAC06388.1; UniProt P26222, Q47R05
endo-β-1,4-glucanase 5A (E5;CelE;TfCel5A;Tfu_0901) (Cel5A), EC 3.2.1.4 - Thermobifida fusca YX; GenBank AAZ54939.1; UniProt Q01786, Q47RH8
endo/exo-β-1,4-glucanase 9A (E4;CelD;TfCel9A;Tfu_2176) (processive) (Cel9A), EC 3.2.1.4 - Thermobifida fusca YX; GenBank AAB42155.1; UniProt P26221, Q47MW0
xylanase A (XynA;TfxA;Tfu_1213) (Xyl11A = Xyn11A), EC 3.2.1.8 - Thermobifida fusca YX; GenBank AAA21480.1; UniProt Q47QL8, Q56265
β-1,4-exocellulase (E6;CelF;TfCel48A;Tfu_1959) (Cel48A), EC 3.2.1.176 - Thermobifida fusca YX; GenBank AAD39947.1; UniProt Q47NH7, Q9XCD4
endo-β-1,4-glucanase (ThCel9A) (Cel9A), EC 3.2.1.4 - Thermobifida halotolerans YIM 90462; GenBank AEH04391.1
endo-β-1,4-xylanase (ThXyn11A;Xyn11-1) (Xyn11A), EC 3.2.1.8 - Thermobifida halotolerans YIM 90462; GenBank AEH04392.1
endoglucanase (ThCel6A) (alkali-stable) (Cel6A), EC 3.2.1.4 - Thermobifida halotolerans YIM 90462T; GenBank AHN09982.1
endo-β-1,4-xylanase (XynA;Xyn;NfXyn;NfXyn11) (Xyn11A), EC 3.2.1.8 - Thermopolyspora flexuosa DSM43186 / ATCC35864; GenBank CAD48747.1; UniProt Q8GMV7
endoglucanase B (GnuB), EC 3.2.1.4 - uncultured bacterium; GenBank AAP49340.1; UniProt Q6XR86
cellulase (Lc-CelD), EC 3.2.1.4 - uncultured bacterium; GenBank AHL27897.1
cellulase (Lc-CelF), EC 3.2.1.4 - uncultured bacterium; GenBank AHL27899.1
endo-β-1,4-glucanase (Cel5A) (Cel5A), EC 3.2.1.4 - Vibrio xiamenensis G21; GenBank ADJ93836.1; UniProt D8V609
endo-β-1,4-glucanase (EngXCA;XccEG;XCC3521), EC 3.2.1.4 - Xanthomonas campestris pv. campestris str. ATCC 33913; GenBank AAM42791.1; UniProt P19487
endo-β-1,4-glucanase, EC 3.2.1.4 - Xanthomonas sp. EC102; GenBank ACU30064.1; UniProt C7FFK1
xylanase (Xyn11A), EC 3.2.1.8 - Xylanimicrobium pachnodae; GenBank AAD54767.1; UniProt Q9RQB8
endoglucanase (XF0818), EC 3.2.1.4 - Xylella fastidiosa 9a5c; GenBank AAF83628.1; UniProt Q9PF60
endo-β-1,4-glucanase (Eg65a;AC-EG65;Eg65-a1), EC 3.2.1.4 - Ampullaria crossean; GenBank ABD24274.1; UniProt A0SGJ5
endo-β-1,4-glucanase (Eg65c;Eg65-c1), EC 3.2.1.4 - Ampullaria crossean; GenBank ABD24278.1; UniProt A0SGJ9
endo-β-1,4-glucanase (Eg65b;Eg65-b1), EC 3.2.1.4 - Ampullaria crossean; GenBank ABD24275.1; UniProt A0SGJ6
cellulase (CjCel9A) (Cel9A), EC 3.2.1.4 - Corbicula japonica; GenBank BAF38757.1; UniProt A0ZT16
endoglucanase (Eng1;Dα-Eng1), EC 3.2.1.4 - Ditylenchus africanus; GenBank ABY52965.1; UniProt B6CI25
endoglucanase 1 (Eng1;Eng-1;Gr-eng1;Gr-eng-1), EC 3.2.1.4 - Globodera rostochiensis RO-1; GenBank AAC63988.1; UniProt O16028, Q7KQF7
cellulase (HdEG66;HdCel;Hdcel-1), EC 3.2.1.4 - Haliotis discus hannai; GenBank BAC67186.1; UniProt Q75UN9, Q86M37
endoglucanase 1 (Eng1;Eng-1), EC 3.2.1.4 - Heterodera glycines; GenBank AAC15707.1; UniProt O18453
endo-β-1,4-glucanase 1 (Eng-1), EC 3.2.1.4 - Meloidogyne incognita; GenBank AAD45868.1; UniProt Q9UA57
endo-β-1,4-glucanase (Eng-1A;Mi-eng-1), EC 3.2.1.4 - Meloidogyne incognita; GenBank AAK21882.1; UniProt Q9BJZ1
endo-β-1,4-glucanase (G10-10), EC 3.2.1.4 - uncultured organism; GenBank ACY24859.1; UniProt D8VN74
multimodular β-glucanase, EC 3.2.1.- - uncultured organism; GenBank ADD61840.1; UniProt D9ZET6
endochitinase (A181/182R;PBCV1_A181/182R), EC 3.2.1.14 - Paramecium bursaria Chlorella virus 1; GenBank AAC96549.2; UniProt Q84501
chitinase (vChti-1), EC 3.2.1.14 - Paramecium bursaria Chlorella virus CVK2; GenBank BAA78554.1; UniProt Q9WAX4